Organism: Immundisolibacter cernigliae. Proteins placed by automatic annotation (unreviewed entries).

Sub-pathway: phosphatidylglycerol from CDP-diacylglycerol
Step 2 of 2: phosphatidylglycerophosphatase (EC 3.1.3.27). Genes: PG2T_09935 (A0A1B1YUK0)
  a 1,2-diacyl-sn-glycero-3-phospho-(1'-sn-glycero-3'-phosphate) + H2O = a 1,2-diacyl-sn-glycero-3-phospho-(1'-sn-glycerol) + phosphate [RHEA:33751]

Pathway: phosphatidylglycerol biosynthesis (phospholipid metabolism) in Immundisolibacter cernigliae.
